# Protein biosynthesis > translation initiation > Pre-Initiation Complex (PIC) module > eIF3 mRNA-to-PIC binding complex > component eIF3m

Organism: Zoysia japonica ssp. nagirizaki
Source: MapMan bin assignment (PLAZA 5.0)

Genes assigned to this bin (2):
- Zjn_sc00057.1.g01980.1.sm.mkhc
- Zjn_sc00101.1.g00320.1.sm.mkhc

Identifier: 17.4.1.3.13
Parent bin: Protein biosynthesis > translation initiation > Pre-Initiation Complex (PIC) module > eIF3 mRNA-to-PIC binding complex
